# Pseudomonas protegens ZF509

Carbohydrate-active enzymes of this genome, by CAZy family (locus or protein name [GenBank protein]).
Taxonomy ID: 380021
Lineage: cellular organisms; Bacteria; Pseudomonadati; Pseudomonadota; Gammaproteobacteria; Pseudomonadales; Pseudomonadaceae; Pseudomonas; Pseudomonas chlororaphis group
Glycoside Hydrolases (GH) in 38 proteins; GlycosylTransferases (GT) in 58 proteins; Polysaccharide Lyases (PL) in 2 proteins; Carbohydrate Esterases (CE) in 5 proteins; Auxiliary Activitys (AA) in 1 proteins; Carbohydrate-Binding Modules (CBM) in 10 proteins

GH3
  VP719_08370 (BglX) [WRV93041.1]
  VP719_11535 (NagZ) [WRV94531.1]
GH13
  VP719_16280 (TreS) [WRV88515.1]
  VP719_16335 [WRV88526.1]
  VP719_16275 [WRV88514.1]
  VP719_26395 (TreC) [WRV90437.1]
GH15
  VP719_22625 [WRV89724.1]
GH17
  VP719_10200 [WRV93397.1]
GH17+GT2
  VP719_07075 [WRV92793.1]
GH18
  VP719_07670 [WRV92907.1]
GH18+CBM12
  VP719_12255 [WRV93777.1]
GH19
  VP719_21135 [WRV89437.1]
  VP719_07745 [WRV92922.1]
  VP719_07555 [WRV92884.1]
  VP719_11875 [WRV93715.1]
GH23
  VP719_23570 [WRV89900.1]
  VP719_06620 (MltF) [WRV92704.1]
  VP719_11455 [WRV93636.1]
GH23+CBM50+CBM50
  VP719_18405 [WRV88926.1]
GH39
  VP719_23190 [WRV94600.1]
GH50
  VP719_08010 [WRV92973.1]
GH73
  VP719_09735 (FlgJ) [WRV93305.1]
GH77
  VP719_16340 (MalQ) [WRV88527.1]
GH102
  VP719_30485 [WRV91207.1]
GH103
  VP719_28825 (MltB) [WRV90894.1]
  VP719_28790 [WRV90887.1]
GH166+CE21
  VP719_16795 [WRV88618.1]
GH186
  VP719_03170 [WRV92048.1]
  VP719_06855 [WRV92751.1]
GHnc
  VP719_20445 [WRV89314.1]
  VP719_10655 (MltG) [WRV93481.1]
  VP719_28820 [WRV90893.1]
GT2
  VP719_23695 [WRV89924.1]
  VP719_23220 [WRV89834.1]
  VP719_01885 (PgaC) [WRV91799.1]
  VP719_16305 [WRV88520.1]
  VP719_17330 [WRV88719.1]
  VP719_17325 [WRV88718.1]
  VP719_17115 (ArnC) [WRV88679.1]
  VP719_09755 [WRV93309.1]
  VP719_11340 [WRV93613.1]
  VP719_11405 [WRV93626.1]
  VP719_06365 (Alg8) [WRV94508.1]
  VP719_03735 [WRV92159.1]
  VP719_03175 (MdoH) [WRV92049.1]
  VP719_03475 [WRV92107.1]
  VP719_11915 [WRV93723.1]
  VP719_12585 [WRV93834.1]
GT2+GT2
  VP719_09970 [WRV93351.1]
  VP719_09750 [WRV93308.1]
GT4
  VP719_23185 [WRV89828.1]
  VP719_23690 [WRV89923.1]
  VP719_23195 [WRV89829.1]
  VP719_17315 [WRV88716.1]
  VP719_16820 (PelF) [WRV88623.1]
  VP719_23200 [WRV89830.1]
  VP719_03730 [WRV92158.1]
  VP719_03710 [WRV92154.1]
  VP719_05955 [WRV92575.1]
  VP719_11335 [WRV93612.1]
  VP719_03680 [WRV92148.1]
GT4+GT2
  VP719_11925 [WRV93725.1]
GT5
  VP719_16350 (GlgA) [WRV88529.1]
GT9
  VP719_03675 (WaaC) [WRV92147.1]
  VP719_03670 (WaaF) [WRV92146.1]
GT19
  VP719_07190 (LpxB) [WRV94512.1]
GT28
  VP719_26975 (MurG) [WRV90547.1]
GT30
  VP719_03795 (WaaA) [WRV92170.1]
GT35
  VP719_03055 [WRV92025.1]
GT51
  VP719_27880 (MrcB) [WRV90714.1]
  VP719_30795 (MtgA) [WRV91268.1]
  VP719_03325 [WRV92079.1]
  VP719_12760 [WRV93868.1]
GT83
  VP719_24495 (ArnT) [WRV90074.1]
  VP719_17130 (ArnT) [WRV88682.1]
GT84+GH189+GH94
  VP719_22445 [WRV89690.1]
GT104
  VP719_23465 (EarP) [WRV89879.1]
GT119
  VP719_26980 (FtsW) [WRV94625.1]
  VP719_28830 (RodA) [WRV94633.1]
GT121
  VP719_17320 [WRV88717.1]
  VP719_03745 [WRV92161.1]
GTnc
  VP719_19845 [WRV89201.1]
  VP719_18165 [WRV88879.1]
  VP719_09775 (PseG) [WRV93313.1]
  VP719_11920 [WRV93724.1]
  VP719_13515 [WRV94011.1]
GTnc+GT2
  VP719_11935 [WRV93727.1]
PL5
  VP719_06335 [WRV92649.1]
PL7
  VP719_30425 [WRV91195.1]
CE4
  VP719_24010 (PuuE) [WRV89984.1]
CE4+GH153
  VP719_01880 (PgaB) [WRV91798.1]
CE9
  VP719_06650 (NagA) [WRV92710.1]
CE11
  VP719_26945 (LpxC) [WRV90541.1]
AA10
  VP719_12250 [WRV93776.1]
CBM48+GH13
  VP719_16345 (TreZ) [WRV88528.1]
  VP719_16325 (GlgX) [WRV88524.1]
  VP719_16285 (GlgB) [WRV88516.1]
CBM50
  VP719_01150 [WRV91661.1]
  VP719_16695 [WRV88598.1]
  VP719_02575 (LysM) [WRV91931.1]
  VP719_07275 [WRV92829.1]
  VP719_03930 [WRV92196.1]